# Novobiocin biosynthesis - Kribbella soli
KEGG pathway ksl00401
Organism: Kribbella soli (Prokaryotes > Bacteria > Actinomycetota > Kribbella)
Derived from the reference map by orthology, which does not show that the pathway is active here.
Class: Metabolism > Biosynthesis of other secondary metabolites

## Reactions
L-Tyrosine <=> 3-(4-Hydroxyphenyl)pyruvate. L-Tyrosine + 2-Oxoglutarate <=> 3-(4-Hydroxyphenyl)pyruvate + L-Glutamate (R00734, EC 2.6.1.1, 2.6.1.9). Catalysed by aspartate aminotransferase: OG809_06500; histidinol-phosphate aminotransferase: hisC (OG809_10260), cobC (OG809_12715), OG809_27660.
